L-cysteine biosynthesis in Metarhizium acridum CQMa 102

Class: Amino-acid biosynthesis. Proteins placed by automatic annotation (unreviewed entries).

Sub-pathway: L-cysteine from L-homocysteine and L-serine
Step 1 of 2: cystathionine beta-synthase (EC 4.2.1.22). Genes: MAC_08907 (E9EGA9)
  L-homocysteine + L-serine = L,L-cystathionine + H2O [RHEA:10112]
